Hypericibacter-adhaerens (paromita98/RECONSTRUCTION-OF-GENOME-SCALE-METABOLIC-MODEL): toxoflavin biosynthesis
Organism: Hypericibacter adhaerens
5 reactions and 3 genes.

- 3 H2O + GTP → PPi + 3 H+ + Formate + 2,5-Diamino-6-(5'-phosphoribosylamino)-4-pyrimidineone in the cytosol. GTP 7,8-8,9-dihydrolase (diphosphate-forming) (EC 3.5.4.25), encoded by NZ_CP042582_1_3029837_3028764 or NZ_CP042582_1_5638064_5637552. KEGG R00425; MetaNetX MNXR100455.
- H2O + H+ + 2,5-Diamino-6-(5'-phosphoribosylamino)-4-pyrimidineone → NH3 + 5-Amino-6--5-phosphoribosylaminouracil in the cytosol. 2,5-Diamino-6-hydroxy-4-(5-phosphoribosylamino)-pyrimidine 2-aminohydrolase (EC 3.5.4.26), encoded by NZ_CP042582_1_3031632_3030559. KEGG R03459; MetaNetX MNXR97435.
- NADP + 5-Amino-6--5-phosphoribitylaminouracil ⇌ H+ + NADPH + 5-Amino-6--5-phosphoribosylaminouracil in the cytosol. 5-amino-6-(5-phosphoribitylamino)uracil:NADP+ 1'-oxidoreductase (EC 1.1.1.193), encoded by NZ_CP042582_1_3031632_3030559. KEGG R03458; MetaNetX MNXR95898.
- H2O + H+ + 2,5-diamino-6-ribitylamino-4(3H)-pyrimidinone 5'-phosphate → NH3 + 5-Amino-6--5-phosphoribitylaminouracil in the cytosol. 2,5-diamino-6-ribitylamino-4(3H)-pyrimidinone 5'-phosphate deaminase (EC 3.5.4.26), encoded by NZ_CP042582_1_3031632_3030559. KEGG R09377; MetaNetX MNXR112805.
- H2O + 5-Amino-6--5-phosphoribitylaminouracil → Phosphate + 4--1-D-Ribitylamino-5-aminouracil in the cytosol. pyrimidine phosphatase (EC 3.1.3.104), no gene assigned. KEGG R07280; MetaNetX MNXR96145.

Genes: NZ_CP042582_1_3029837_3028764, NZ_CP042582_1_5638064_5637552, NZ_CP042582_1_3031632_3030559